Organism: Fragaria vesca subsp. Vesca
Source: Fvesca_vescaCyc enzyme list, placed on PMN pathways by enzyme name (computationally predicted pathway/genome database)

Steps:
1. β-D-fructofuranose 1,6-bisphosphate => hamamelose-2^1,5-bisphosphate
   no enzyme is linked to this step in the database
2. hamamelose-2^1,5-bisphosphate + 2 H2O => hamamelose + 2 phosphate
   no enzyme is linked to this step in the database
3. hamamelose => 2-carboxy-D-arabinitol
   no enzyme is linked to this step in the database
4. H2O + 2-carboxy-D-arabinitol 1-phosphate => phosphate + 2-carboxy-D-arabinitol (EC 3.1.3.63)
   enzyme: 2-carboxy-D-arabinitol-1-phosphatase, encoded by FvH4_3g24210

Genes (1): FvH4_3g24210

This is the pathway CA1P biosynthesis

Identifier: PWYQT-4433
Synonyms: 2-carboxy-D-arabinitol 1-phosphate biosynthesis
Pathway class: Sugar Derivative Biosynthesis

Summary (from the reference record of this pathway):
General Information: 2-carboxy-D-arabinitol 1-phosphate (CA1P) limits photosynthetic CO2 assimilation at low light because it is a potent, naturally occurring inhibitor of Rubisco (ribulose-1,5-bisphosphate carboxylase/oxygenase; see Calvin-Benson-Bassham cycle). Indeed, Rubisco is only active when an essential lysine residue within the large subunit is carbamylated with CO2 followed by coordination of Mg2+ to form a ternary complex at the catalytic site [PMID 11848907]. CA1P is a naturally occurring analogue of the transition-state of the carboxylase reaction. Its tight binding to the active site of carbamylated Rubisco inhibits the enzyme's catalytic activity [PMID 16593807]. CA1P is important in the diurnal regulation of photosynthesis, particularly during periods of low irradiance or darkness. On transition from dark to light, Rubisco activase promotes the release of CA1P from the catalytic site of Rubisco, and free CA1P is rendered noninhibitory by the action of a light-activated CA1P-phosphatase. CA1P has been shown to be synthesized in a variety of plant species including Arabidopsis thaliana [PMID 16668153] but its biosynthetic pathway has only been determined by radiotracer experiments [PMID 16669073, 11917127] and no enzymes of this biosynthetic process have been characterized.
